One subsystem of EMBL GEMs Sporocytophaga myxococcoides DSM 11118, a genome-scale metabolic model of Sporocytophaga myxococcoides DSM 11118: 5 reactions and 2 genes.
The model file names no subsystems; reactions are grouped by the subsystem or pathway that their identifiers have in BiGG, VMH, KEGG or MetaCyc, so a group may be only a fragment of its pathway.

1. Aldehyde dehydrogenase  propanal  NAD
   H2O + NAD+ + Propanal -> 2 H+ + NADH + Propionate (n-C3:0)  (cytosol)
   Genes: WP_037574467.1

2. Arabinose reductase, EC 1.1.1.2, 1.1.1.21
   L-Arabinose + H+ + NADPH <-> NADP+ + L Arabinitol  (cytosol)
   Genes: WP_028980824.1

3. FORAMD, EC 3.5.1.49
   H2O + Formamide -> Formate + Ammonium  (cytosol)

4. Gluconokinase, EC 2.7.1.12
   ATP + D Gluconate -> 6-Phospho-D-gluconate + ADP + H+  (cytosol)

5. Methyl cis aconitase
   2-Methylcitrate <-> Methylisocitrate  (cytosol)

Genes: WP_037574467.1, WP_028980824.1

Subsystem: Carbohydrates and related molecules